Organism: Vreelandella glaciei. Proteins placed by automatic annotation (unreviewed entries).

Sub-pathway: (S)-3-hydroxy-3-methylglutaryl-CoA from (R)-mevalonate
Step 1 of 1: hydroxymethylglutaryl-CoA reductase (EC 1.1.1.88). Genes: HZS80_22980 (A0A7Z0S0J8)
  (R)-mevalonate + 2 NAD(+) + CoA = (3S)-3-hydroxy-3-methylglutaryl-CoA + 2 NADH + 2 H(+) [RHEA:14833]

Pathway: (R)-mevalonate degradation (metabolic intermediate metabolism) in Vreelandella glaciei.
